One subsystem of EMBL GEMs Amycolatopsis rubida DSM 44637, a genome-scale metabolic model of Amycolatopsis rubida DSM 44637: 31 reactions and 26 genes.
The model file names no subsystems; reactions are grouped by the subsystem or pathway that their identifiers have in BiGG, VMH, KEGG or MetaCyc, so a group may be only a fragment of its pathway.

1. Arsenate reductase, EC 1.20.4.1
   Arsenate + 2 Reduced glutathione -> Arsenite + Oxidized glutathione + H2O  (cytosol)
   Genes: WP_067591626.1

2. Chloride transport out via proton antiport (2:1) (periplasm)
   H+ [cytosol] + 2 Chloride [periplasm] -> 2 Chloride [cytosol] + H+ [periplasm]
   Genes: WP_093576470.1

3. Glycosyl transferase
   Enterochelin + UDPglucose -> H+ + UDP + Enterobactin monoglycosylated  (cytosol)
   Genes: WP_093574918.1

4. Glycosyl transferase
   UDPglucose + Enterobactin monoglycosylated -> H+ + UDP + Salmochelin-S4  (cytosol)
   Genes: WP_093574918.1

5. FMNH2-dependent monooxygenase, EC 1.14.14.5
   Reduced FMN + Isethionic acid + O2 -> FMN + Glycolaldehyde + H+ + H2O + Sulfite  (cytosol)
   Genes: WP_093576826.1

6. FMNH2-dependent monooxygenase (methanesulfonate), EC 1.14.14.5
   Reduced FMN + Methanesulfonate + O2 -> Formaldehyde + FMN + H+ + H2O + Sulfite  (cytosol)
   Genes: WP_093576826.1

7. FMNH2-dependent monooxygenase (ethanesulfonate)
   Ethanesulfonate + Reduced FMN + O2 -> Acetaldehyde + FMN + H+ + H2O + Sulfite  (cytosol)
   Genes: WP_093576826.1

8. FMNH2-dependent monooxygenase (butanesulfonate), EC 1.14.14.5
   Butanesulfonate + Reduced FMN + O2 -> Butanal + FMN + H+ + H2O + Sulfite  (cytosol)
   Genes: WP_093576826.1

9. FMNH2-dependent monooxygenase (sulfoacetate)
   Reduced FMN + O2 + Sulfoacetate -> FMN + Glyoxylate + H+ + H2O + Sulfite  (cytosol)
   Genes: WP_093576826.1

10. Enterochelin transport (secretion periplasm)
   Enterochelin [periplasm] + H+ [periplasm] -> H+ [cytosol] + Enterochelin [extracellular space]

11. Magnesium (Mg+2) ABC transporter (ubtake, periplasm), EC 3.6.3.2
   ATP [cytosol] + H2O [cytosol] + Magnesium [periplasm] -> ADP [cytosol] + H+ [cytosol] + Magnesium [cytosol] + Phosphate [cytosol]
   Genes: WP_067585792.1 or WP_093575196.1 or WP_093575197.1

12. Sodium proton antiporter (H:NA is 2) (periplasm)
   Sodium [cytosol] + 2 H+ [periplasm] -> 2 H+ [cytosol] + Sodium [periplasm]
   Genes: WP_093572525.1

13. Sodium transport out via proton antiport (cytoplasm to periplasm)
   Sodium [cytosol] + H+ [periplasm] -> H+ [cytosol] + Sodium [periplasm]
   Genes: WP_067589683.1 or WP_093576556.1 or WP_093577342.1 or WP_093577365.1

14. Ammonia reversible transport (periplasm)
   Ammonium [periplasm] <-> Ammonium [cytosol]
   Genes: none (spontaneous)

15. O2 transport via diffusion (periplasm)
   O2 [periplasm] <-> O2 [cytosol]
   Genes: none (spontaneous)

16. Phosphate reversible transport via symport (periplasm)
   H+ [periplasm] + Phosphate [periplasm] <-> H+ [cytosol] + Phosphate [cytosol]
   Genes: WP_067584300.1

17. Salmochelin S4 transport secretion periplasm
   H+ [periplasm] + Salmochelin-S4 [periplasm] -> H+ [cytosol] + Salmochelin-S4 [extracellular space]

18. Cobalt (Co+2) transport out via proton antiport (periplasm)
   Co2+ [cytosol] + H+ [periplasm] -> H+ [cytosol] + Co2+ [periplasm]
   Genes: WP_093573150.1 or WP_093573271.1

19. Cobalt transport in via permease (no H+)
   Co2+ [periplasm] -> Co2+ [cytosol]

20. Iron (II) transport via ABC system (periplasm)
   ATP [cytosol] + H2O [cytosol] + Fe2+ [periplasm] -> ADP [cytosol] + Fe2+ [cytosol] + H+ [cytosol] + Phosphate [cytosol]
   Genes: WP_093572922.1 or WP_093576181.1

21. Iron (Fe+2) transport out via proton antiport (periplasm)
   Fe2+ [cytosol] + H+ [periplasm] -> H+ [cytosol] + Fe2+ [periplasm]
   Genes: WP_093573271.1

22. Iron (II) transport in via proton symport (periplasm)
   Fe2+ [periplasm] + H+ [periplasm] -> Fe2+ [cytosol] + H+ [cytosol]
   Genes: WP_093573861.1

23. Ferroxidase, EC 1.16.3.1
   4 Fe2+ + 4 H+ + O2 -> 4 Fe3+ + 2 H2O  (periplasm)
   Genes: WP_093573169.1 or WP_093574729.1

24. Potassium transport in via proton symport (periplasm)
   H+ [periplasm] + Potassium [periplasm] -> H+ [cytosol] + Potassium [cytosol]
   Genes: WP_067579456.1 or WP_093575309.1

25. Potassium transport out via proton antiport (periplasm)
   Potassium [cytosol] + H+ [periplasm] -> H+ [cytosol] + Potassium [periplasm]
   Genes: WP_067585919.1 or WP_093576556.1 or WP_093577342.1 or WP_093577365.1

26. Manganese (Mn+2) transport out via proton antiport (periplasm)
   Mn2+ [cytosol] + H+ [periplasm] -> H+ [cytosol] + Mn2+ [periplasm]
   Genes: WP_093573150.1 or WP_093573271.1

27. Manganese Mn2 transport via ABC system periplasm, EC 3.6.3.35
   ATP [cytosol] + H2O [cytosol] + Mn2+ [periplasm] -> ADP [cytosol] + H+ [cytosol] + Mn2+ [cytosol] + Phosphate [cytosol]
   Genes: WP_067585383.1 and WP_093576466.1 and WP_093576467.1

28. Nickle (Ni+2) transport out via proton antiport (periplasm)
   Nickel [cytosol] + H+ [periplasm] -> H+ [cytosol] + Nickel [periplasm]
   Genes: WP_093573150.1 or WP_093573271.1

29. Nickel transport via ABC system (uptake, periplasm), EC 3.6.3.24
   ATP [cytosol] + H2O [cytosol] + Nickel [periplasm] -> ADP [cytosol] + H+ [cytosol] + Nickel [cytosol] + Phosphate [cytosol]
   Genes: WP_093575197.1

30. Zinc (Zn+2) transport out via proton antiport (periplasm)
   Zinc [cytosol] + H+ [periplasm] -> H+ [cytosol] + Zinc [periplasm]
   Genes: WP_093573150.1 or WP_093573271.1

31. Zinc transport in via permease (no H+)
   Zinc [periplasm] -> Zinc [cytosol]

Subsystem: Inorganic Ion Transport and Metabolism